Biosynthesis of unsaturated fatty acids - Pannonibacter phragmitetus
KEGG pathway pphr01040
Organism: Pannonibacter phragmitetus (Prokaryotes > Bacteria > Alphaproteobacteria > Pannonibacter)
Derived from the reference map by orthology, which does not show that the pathway is active here.
Class: Metabolism > Lipid metabolism

## Reactions
  Palmitoyl-CoA => Hexadecanoic acid. Palmitoyl-CoA + H2O <=> CoA + Hexadecanoic acid (R01274, EC 3.1.2.2, 3.1.2.20, 3.1.2.-). Catalysed by acyl-CoA thioesterase I: APZ00_08205; acyl-CoA thioesterase II: APZ00_06710; acyl-CoA thioesterase: APZ00_01480.
